Terpenoid backbone biosynthesis in Corynebacteriumruchotii NCTC10254
Subsystem of AGORA2 Corynebacteriumruchotii NCTC10254, a genome-scale metabolic model of Corynebacteriumruchotii NCTC10254, version 2.01. It holds 18 reactions and 9 genes.
Reactions are grouped by the subsystem they have in other AGORA2 strains.

reaction | equation | compartment | EC | gene rule | PMID
1-deoxy-D-xylulose 5-phosphate synthase | Glyceraldehyde 3-phosphate + H+ + Pyruvate → CO2 + 1-deoxy-D-xylulose 5-phosphate | cytoplasm | 4.1.3.37 | DR045_RS08950 | -
1-deoxy-D-xylulose reductoisomerase, reversible | 1-deoxy-D-xylulose 5-phosphate + H+ + NADPH ⇌ 2-C-methyl-D-erythritol 4-phosphate + NADP+ | cytoplasm | 1.1.1.267 | DR045_RS09555 | -
2-C-methyl-D-erythritol 4-phosphate cytidylyltransferase | 2-C-methyl-D-erythritol 4-phosphate + CTP + H+ → 4-(cytidine 5-diphospho)-2-C-methyl-D-erythritol + Diphosphate | cytoplasm | 2.7.7.60 | DR045_RS07065 | -
4-(cytidine 5-diphospho)-2-C-methyl-D-erythritol kinase | 4-(cytidine 5-diphospho)-2-C-methyl-D-erythritol + ATP → 2-phospho-4-(cytidine 5-diphospho)-2-C-methyl-D-erythritol + ADP + H+ | cytoplasm | 2.7.1.148 | DR045_RS10150 | -
2-C-methyl-D-erythritol 2,4-cyclodiphosphate synthase | 2-phospho-4-(cytidine 5-diphospho)-2-C-methyl-D-erythritol → 2-C-methyl-D-erythritol 2,4-cyclodiphosphate + CMP | cytoplasm | 4.6.1.12 | DR045_RS07060 | -
2C-methyl-D-erythritol 2,4 cyclodiphosphate dehydratase | 2-C-methyl-D-erythritol 2,4-cyclodiphosphate + NADH → 1-hydroxy-2-methyl-2-(E)-butenyl 4-diphosphate + H2O + NAD+ | cytoplasm | 1.17.7.1 | DR045_RS09510 | -
1-hydroxy-2-methyl-2-(E)-butenyl 4-diphosphate reductase (dmpp) | 1-hydroxy-2-methyl-2-(E)-butenyl 4-diphosphate + H+ + NADH → Dimethylallyl diphosphate + H2O + NAD+ | cytoplasm | 1.17.1.2 | DR045_RS11270 | -
4-hydroxy-3-methylbut-2-enyl diphosphate reductase (NADP), reversible | 1-hydroxy-2-methyl-2-(E)-butenyl 4-diphosphate + H+ + NADPH ⇌ Dimethylallyl diphosphate + H2O + NADP+ | cytoplasm | 1.17.1.2 | DR045_RS11270 | -
1-hydroxy-2-methyl-2-(E)-butenyl 4-diphosphate reductase (ipdp) | 1-hydroxy-2-methyl-2-(E)-butenyl 4-diphosphate + H+ + NADH → H2O + Isopentenyl diphosphate + NAD+ | cytoplasm | 1.17.1.2 | DR045_RS11270 | -
geranylgeranyltranstransferase | 2-trans,6-trans,10-trans-geranylgeranyl diphosphate(3-) + Isopentenyl diphosphate → all-trans-Pentaprenyl diphosphate + Diphosphate | cytoplasm | 2.5.1.81 | DR045_RS02665 | -
trans-pentaprenyltranstransferase | Isopentenyl diphosphate + all-trans-Pentaprenyl diphosphate → all-trans-Hexaprenyl diphosphate + Diphosphate | cytoplasm | 2.5.1.90 | DR045_RS02665 | -
trans-hexaprenyltranstransferase | all-trans-Hexaprenyl diphosphate + Isopentenyl diphosphate → all-trans-Heptaprenyl diphosphate + Diphosphate | cytoplasm | 2.5.1.30 | DR045_RS02665 | -
all-trans-Heptaprenyltransferase | all-trans-Heptaprenyl diphosphate + Isopentenyl diphosphate → all-trans-Octaprenyl diphosphate + Diphosphate | cytoplasm | 2.5.1.90 | DR045_RS02665 | -
All-trans-Octaprenyltransferase | Isopentenyl diphosphate + all-trans-Octaprenyl diphosphate → all-trans-Nonaprenyl diphosphate; solanesyl diphosphate + Diphosphate | cytoplasm | - | DR045_RS02665 | -
isopentenyl-diphosphateNAD(P)+ oxidoreductase | 1-hydroxy-2-methyl-2-(E)-butenyl 4-diphosphate + H+ + NADPH → H2O + Isopentenyl diphosphate + NADP+ | cytoplasm | 1.17.1.2 | DR045_RS11270 | -
geranylgeranyltransferase | 2 2-trans,6-trans,10-trans-geranylgeranyl diphosphate(3-) ⇌ Prephytoene diphosphate + Diphosphate | cytoplasm | 2.5.1.32 | DR045_RS01245 | -
geranylgeranyltransferase | Prephytoene diphosphate ⇌ Phytoene + Diphosphate | cytoplasm | 2.5.1.32 | DR045_RS01245 | -
geranylgeranyltransferase | Prephytoene diphosphate ⇌ 15-cis-Phytoene + Diphosphate | cytoplasm | 2.5.1.32 | DR045_RS01245 | -

Genes: DR045_RS10150, DR045_RS11270, DR045_RS09555, DR045_RS08950, DR045_RS01245, DR045_RS02665, DR045_RS09510, DR045_RS07060, DR045_RS07065